Heme O biosynthesis in Nocardioides glacieisoli

Class: Porphyrin-containing compound metabolism. Proteins placed by automatic annotation (unreviewed entries).

Sub-pathway: heme O from protoheme
Step 1 of 1: heme o synthase (EC 2.5.1.141). Genes: ctaB (EUA06_03340, A0A4Q2S4V9)
  heme b + (2E,6E)-farnesyl diphosphate + H2O = Fe(II)-heme o + diphosphate [RHEA:28070]
